Organism: Arabidopsis thaliana
Source: MapMan bin assignment (PLAZA 5.0)

Genes assigned to this bin (1):
- AT1G19720 (Pentatricopeptide repeat (PPR-like) superfamily protein)

MapMan bin: RNA processing > organelle machinery > RNA modification > C-to-U RNA editing > PPR-type RNA editing factor activities > RNA editing factor (DYW7)
Identifier: 16.11.3.3.4.32
Parent bin: RNA processing > organelle machinery > RNA modification > C-to-U RNA editing > PPR-type RNA editing factor activities
